MapMan bin: Protein modification > phosphorylation > protein serine/threonine phosphatase superfamily > PPP Fe-Zn-dependent phosphatase families > PP2A-class  phosphatase complexes > regulatory component B2
Species: Lonicera japonica
Database: MapMan bin assignment (PLAZA 5.0)
Identifier: 18.4.25.1.2.4
Parent bin: Protein modification > phosphorylation > protein serine/threonine phosphatase superfamily > PPP Fe-Zn-dependent phosphatase families > PP2A-class  phosphatase complexes

Genes assigned to this bin (3):
- Lj2A1147T79
- Lj2C44G8
- Lj3A813T31
